Organism: Brassica rapa
Source: MapMan bin assignment (PLAZA 5.0)

Genes assigned to this bin (2):
- BraA06t27039Z
- BraA02t08550Z

MapMan bin: Protein biosynthesis > translation initiation > Pre-Initiation Complex (PIC) module > eIF3 mRNA-to-PIC binding complex > component eIF3i
Identifier: 17.4.1.3.9
Parent bin: Protein biosynthesis > translation initiation > Pre-Initiation Complex (PIC) module > eIF3 mRNA-to-PIC binding complex
